Organism: Trema orientale. Proteins placed by automatic annotation (unreviewed entries).

Member: glutathione gamma-glutamate hydrolase (EC 3.4.19.13); gamma-glutamyltransferase (EC 2.3.2.2). Genes: TorRG33x02_354310 (A0A2P5ABF0), TorRG33x02_036540 (A0A2P5FS21)
  glutathione + H2O = L-cysteinylglycine + L-glutamate [RHEA:28807]
  an N-terminal (5-L-glutamyl)-[peptide] + an alpha-amino acid = 5-L-glutamyl amino acid + an N-terminal L-alpha-aminoacyl-[peptide] [RHEA:23904]
  an S-substituted glutathione + H2O = an S-substituted L-cysteinylglycine + L-glutamate [RHEA:59468]

Pathway: glutathione metabolism (sulfur metabolism) in Trema orientale.
